One subsystem of Gut microbiome atlas model msp_0830, a genome-scale metabolic model of unclassified Rhodospirillaceae (metagenomic species pangenome msp_0830): 12 reactions.
The model file names no subsystems; reactions are grouped by the subsystem or pathway that their identifiers have in BiGG, VMH, KEGG or MetaCyc, so a group may be only a fragment of its pathway.

1. Acetyl-CoA:acetyl-CoA C-acetyltransferase, EC 2.3.1.9, 2.3.1.16
   CoA + 3-Oxohexanoyl-CoA -> Acetyl-CoA + Butyryl-CoA  (cytosol)

2. Octanoyl-CoA:acetyl-CoA C-acyltransferase, EC 2.3.1.16
   CoA + 3-Oxodecanoyl-CoA -> Acetyl-CoA + Octanoyl-CoA  (cytosol)

3. myristoyl-CoA:acetylCoA C-myristoyltransferase, EC 2.3.1.16, 2.3.1.155
   CoA + 3-Oxopalmitoyl-CoA -> Acetyl-CoA + Myristoyl-CoA  (cytosol)

4. (S)-3-Hydroxydodecanoyl-CoA hydro-lyase, EC 4.2.1.17, 4.2.1.74
   (S)-3-Hydroxydodecanoyl-CoA <-> H2O + (2E)-Dodecenoyl-CoA  (cytosol)

5. (S)-3-Hydroxyhexadecanoyl-CoA hydro-lyase, EC 4.2.1.17, 4.2.1.74
   (S)-3-Hydroxyhexadecanoyl-CoA <-> H2O + (2E)-Hexadecenoyl-CoA  (cytosol)

6. (S)-3-Hydroxytetradecanoyl-CoA hydro-lyase, EC 4.2.1.17, 4.2.1.74
   (S)-3-Hydroxytetradecanoyl-CoA <-> H2O + (2E)-Tetradecenoyl-CoA  (cytosol)

7. Decanoyl-CoA:acetyl-CoA C-acyltransferase, EC 2.3.1.16
   CoA + 3-Oxododecanoyl-CoA -> Acetyl-CoA + Decanoyl-CoA  (cytosol)

8. (S)-Hydroxydecanoyl-CoA hydro-lyase, EC 4.2.1.17, 4.2.1.74
   (S)-Hydroxydecanoyl-CoA <-> H2O + (2E)-Decenoyl-CoA  (cytosol)

9. (S)-Hydroxyoctanoyl-CoA hydro-lyase, EC 4.2.1.17, 4.2.1.74
   (S)-Hydroxyoctanoyl-CoA <-> H2O + (2E)-Octenoyl-CoA  (cytosol)

10. Hexanoyl-CoA:acetyl-CoA C-acyltransferase, EC 2.3.1.16
   CoA + 3-Oxooctanoyl-CoA -> Acetyl-CoA + Hexanoyl-CoA  (cytosol)

11. (S)-Hydroxyhexanoyl-CoA hydro-lyase, EC 4.2.1.17, 4.2.1.74
   (S)-Hydroxyhexanoyl-CoA <-> H2O + (2E)-Hexenoyl-CoA  (cytosol)

12. Lauroyl-CoA:acetyl-CoA C-acyltransferase, EC 2.3.1.16
   CoA + 3-Oxotetradecanoyl-CoA -> Acetyl-CoA + Lauroyl-CoA  (cytosol)

Subsystem: Fatty acid elongation